Organism: Olea europaea
Source: MapMan bin assignment (PLAZA 5.0)

Subgroup 1 (2):
Oeu013648.1, Oeu011760.2

Subgroup 2 (2):
Oeu049153.1, Oeu056677.1

Subgroup 3 (2):
Oeu031662.3, Oeu060274.1

Subgroup 4 (1):
Oeu019036.1

Subgroup 5 (1):
Oeu055086.2

MapMan bin: RNA processing > pre-mRNA splicing > spliceosome assembly and disassembly > RNA helicase activities
Identifier: 16.2.7.1
Parent bin: RNA processing > pre-mRNA splicing > spliceosome assembly and disassembly
Child terms with annotated genes: RNA processing > pre-mRNA splicing > spliceosome assembly and disassembly > RNA helicase activities > RNA helicase (Prp5) (2); RNA processing > pre-mRNA splicing > spliceosome assembly and disassembly > RNA helicase activities > RNA helicase (Prp28) (2); RNA processing > pre-mRNA splicing > spliceosome assembly and disassembly > RNA helicase activities > RNA helicase (Brr2) (2); RNA processing > pre-mRNA splicing > spliceosome assembly and disassembly > RNA helicase activities > RNA helicase (Prp16) (1); RNA processing > pre-mRNA splicing > spliceosome assembly and disassembly > RNA helicase activities > RNA helicase (Prp22) (1)
